Pathway: Riboflavin metabolism - Klebsiella planticola
KEGG pathway rpln00740
Organism: Klebsiella planticola (Prokaryotes > Bacteria > Enterobacteria > Klebsiella)
The steps and any description are KEGG's general ones. This genome's genes are matched to them by orthology.
Class: Metabolism > Metabolism of cofactors and vitamins

## Riboflavin biosynthesis, plants and bacteria, GTP => riboflavin/FMN/FAD (module M00125, complete in this genome)
1) GTP => 2,5-Diamino-6-(5-phospho-D-ribosylamino)pyrimidin-4(3H)-one. GTP + 4 H2O <=> Formate + 2,5-Diamino-6-(5-phospho-D-ribosylamino)pyrimidin-4(3H)-one + 2 Orthophosphate (R00425, EC 3.5.4.25). Catalysed by GTP cyclohydrolase II: B1209_15575.
2) 2,5-Diamino-6-(5-phospho-D-ribosylamino)pyrimidin-4(3H)-one => 5-Amino-6-(5'-phosphoribosylamino)uracil. 2,5-Diamino-6-(5-phospho-D-ribosylamino)pyrimidin-4(3H)-one + H2O <=> 5-Amino-6-(5'-phosphoribosylamino)uracil + Ammonia (R03459, EC 3.5.4.26). Catalysed by diaminohydroxyphosphoribosylaminopyrimidine deaminase / 5-amino-6-(5-phosphoribosylamino)uracil reductase: B1209_21340.
3) 5-Amino-6-(5'-phosphoribosylamino)uracil => 5-Amino-6-(5'-phospho-D-ribitylamino)uracil. 5-Amino-6-(5'-phospho-D-ribitylamino)uracil + NADP+ <=> 5-Amino-6-(5'-phosphoribosylamino)uracil + NADPH + H+ (R03458, EC 1.1.1.193). Catalysed by diaminohydroxyphosphoribosylaminopyrimidine deaminase / 5-amino-6-(5-phosphoribosylamino)uracil reductase: B1209_21340.
4) 5-Amino-6-(5'-phospho-D-ribitylamino)uracil => 5-Amino-6-(1-D-ribitylamino)uracil. 5-Amino-6-(5'-phospho-D-ribitylamino)uracil + H2O <=> 5-Amino-6-(1-D-ribitylamino)uracil + Orthophosphate (R07280, EC 3.1.3.104). Catalysed by FMN hydrolase / 5-amino-6-(5-phospho-D-ribitylamino)uracil phosphatase: B1209_18375; FMN hydrolase / 5-amino-6-(5-phospho-D-ribitylamino)uracil phosphatase: B1209_25990.
5) New starting compound: D-Ribulose 5-phosphate => L-3,4-Dihydroxybutan-2-one 4-phosphate. D-Ribulose 5-phosphate <=> L-3,4-Dihydroxybutan-2-one 4-phosphate + Formate (R07281, EC 4.1.99.12). Catalysed by 3,4-dihydroxy 2-butanone 4-phosphate synthase: B1209_03325.
6) 5-Amino-6-(1-D-ribitylamino)uracil + L-3,4-Dihydroxybutan-2-one 4-phosphate => 6,7-Dimethyl-8-(D-ribityl)lumazine. 5-Amino-6-(1-D-ribitylamino)uracil + L-3,4-Dihydroxybutan-2-one 4-phosphate <=> 6,7-Dimethyl-8-(D-ribityl)lumazine + 2 H2O + Orthophosphate (R04457, EC 2.5.1.78). Catalysed by 6,7-dimethyl-8-ribityllumazine synthase: B1209_09880, B1209_21335.
7) 6,7-Dimethyl-8-(D-ribityl)lumazine => Riboflavin. 2 6,7-Dimethyl-8-(D-ribityl)lumazine <=> Riboflavin + 5-Amino-6-(1-D-ribitylamino)uracil (R00066, EC 2.5.1.9). Catalysed by riboflavin synthase: B1209_11590.
8) Riboflavin => FMN. ATP + Riboflavin <=> ADP + FMN (R00549, EC 2.7.1.26). Catalysed by riboflavin kinase / FMN adenylyltransferase: B1209_23090.
9) FMN => FAD. ATP + FMN <=> Diphosphate + FAD (R00161, EC 2.7.7.2). Catalysed by riboflavin kinase / FMN adenylyltransferase: B1209_23090.

## Further reactions
* FMN => Riboflavin. FMN + H2O <=> Riboflavin + Orthophosphate (R00548, EC 3.1.3.102, 3.1.3.2). Catalysed by 4-phytase / acid phosphatase: B1209_19645; acid phosphatase (class B): B1209_25330; acid phosphatase (class A): B1209_15990; FMN hydrolase / 5-amino-6-(5-phospho-D-ribitylamino)uracil phosphatase: B1209_18375; FMN hydrolase / 5-amino-6-(5-phospho-D-ribitylamino)uracil phosphatase: B1209_25990.
* Riboflavin => Reduced riboflavin. Reduced riboflavin + NADP+ <=> Riboflavin + NADPH + H+ (R05707, EC 1.5.1.41). Catalysed by NAD(P)H-flavin reductase: B1209_25855.
* FMN => Reduced FMN. Reduced FMN + NAD+ <=> FMN + NADH + H+ (R05705, EC 1.5.1.36, 1.5.1.41). Catalysed by flavin reductase (NADH): B1209_23530; NAD(P)H-flavin reductase: B1209_25855.
* Dimethylallyl phosphate + Reduced FMN => Prenylated FMNH2. Dimethylallyl phosphate + Reduced FMN <=> Prenylated FMNH2 + Orthophosphate (R11225, EC 2.5.1.129). Catalysed by flavin prenyltransferase: B1209_07145.
* FMN => Reduced FMN. Reduced FMN + NADP+ <=> FMN + NADPH + H+ (R05706, EC 1.5.1.38). Catalysed by FMN reductase: B1209_17875.
* Riboflavin => Reduced riboflavin. Reduced riboflavin + NAD+ <=> Riboflavin + NADH + H+ (R09750, EC 1.5.1.36, 1.5.1.41). Catalysed by flavin reductase (NADH): B1209_23530; NAD(P)H-flavin reductase: B1209_25855.
* FAD => FADH2. FADH2 + NAD+ <=> FAD + NADH + H+ (R09748, EC 1.5.1.36). Catalysed by flavin reductase (NADH): B1209_23530.
* Dimethylallyl diphosphate => Dimethylallyl phosphate. Dimethylallyl diphosphate + H2O <=> Dimethylallyl phosphate + Orthophosphate (R12896, EC 3.6.1.-). Catalysed by ADP-ribose diphosphatase: B1209_00405; phosphatase NudJ: B1209_16555.
* Prenol => Dimethylallyl phosphate. Prenol + ATP <=> Dimethylallyl phosphate + ADP (R12897, EC 2.7.1.-). Catalysed by hydroxyethylthiazole kinase: B1209_08020.

## Modules complete in this genome
* Riboflavin biosynthesis, plants and bacteria, GTP => riboflavin/FMN/FAD (M00125)
